Nucleotide-sugar metabolism in Companilactobacillus nodensis DSM 19682 = JCM 14932 = NBRC 107160

Class: Carbohydrate metabolism. Proteins placed by automatic annotation (unreviewed entries).

Member: UTP--glucose-1-phosphate uridylyltransferase (EC 2.7.7.9). Genes: FD03_GL001576 (A0A0R1K7A8)
  alpha-D-glucose 1-phosphate + UTP + H(+) = UDP-alpha-D-glucose + diphosphate [RHEA:19889]
